FMN biosynthesis in Corynespora cassiicola Philippines

Class: Cofactor biosynthesis. Proteins placed by automatic annotation (unreviewed entries).

Sub-pathway: FMN from riboflavin (ATP route)
Step 1 of 1: riboflavin kinase (EC 2.7.1.26). Genes: BS50DRAFT_568253 (A0A2T2PEK5)
  riboflavin + ATP = FMN + ADP + H(+) [RHEA:14357]
